One subsystem of ecModel_batch (Yeast-Species-GEMs, ec_Saccharomyces_eubayanus_GEM), a genome-scale metabolic model of Saccharomyces eubayanus: 802 reactions and 40 genes (part 7 of 7).

689. MLCL (1-16:0, 2-16:1, 4-18:1):PC (1-18:0, 2-18:1) acyltransferase, mitochondrial membrane (reversible), EC 2.3.1.23
   1-acylglycerophosphocholine (18:0) + cardiolipin (1-16:0, 2-16:1, 3-18:1, 4-18:1) → monolysocardiolipin (1-16:0, 2-16:1, 4-18:1) + phosphatidylcholine (1-18:0, 2-18:1)  (mitochondrial membrane)
   Genes: TAZ1

690. MLCL (1-18:0, 2-16:1, 4-18:1):PC (1-18:0, 2-18:1) acyltransferase, mitochondrial membrane, EC 2.3.1.23
   monolysocardiolipin (1-18:0, 2-16:1, 4-18:1) + phosphatidylcholine (1-18:0, 2-18:1) → 1-acylglycerophosphocholine (18:0) + cardiolipin (1-18:0, 2-16:1, 3-18:1, 4-18:1)  (mitochondrial membrane)
   Genes: TAZ1

691. MLCL (1-16:1, 2-16:1, 4-18:1):PC (1-18:0, 2-18:1) acyltransferase, mitochondrial membrane (reversible), EC 2.3.1.23
   1-acylglycerophosphocholine (18:0) + cardiolipin (1-16:1, 2-16:1, 3-18:1, 4-18:1) → monolysocardiolipin (1-16:1, 2-16:1, 4-18:1) + phosphatidylcholine (1-18:0, 2-18:1)  (mitochondrial membrane)
   Genes: TAZ1

692. MLCL (1-16:0, 2-18:1, 4-18:1):PC (1-18:0, 2-18:1) acyltransferase, mitochondrial membrane, EC 2.3.1.23
   monolysocardiolipin (1-16:0, 2-18:1, 4-18:1) + phosphatidylcholine (1-18:0, 2-18:1) → 1-acylglycerophosphocholine (18:0) + cardiolipin (1-16:0, 2-18:1, 3-18:1, 4-18:1)  (mitochondrial membrane)
   Genes: TAZ1

693. MLCL (1-18:0, 2-16:1, 4-18:1):PC (1-18:0, 2-18:1) acyltransferase, mitochondrial membrane (reversible), EC 2.3.1.23
   1-acylglycerophosphocholine (18:0) + cardiolipin (1-18:0, 2-16:1, 3-18:1, 4-18:1) → monolysocardiolipin (1-18:0, 2-16:1, 4-18:1) + phosphatidylcholine (1-18:0, 2-18:1)  (mitochondrial membrane)
   Genes: TAZ1

694. MLCL (1-16:1, 2-18:1, 4-18:1):PC (1-18:0, 2-18:1) acyltransferase, mitochondrial membrane, EC 2.3.1.23
   monolysocardiolipin (1-16:1, 2-18:1, 4-18:1) + phosphatidylcholine (1-18:0, 2-18:1) → 1-acylglycerophosphocholine (18:0) + cardiolipin (1-16:1, 2-18:1, 3-18:1, 4-18:1)  (mitochondrial membrane)
   Genes: TAZ1

695. MLCL (1-18:1, 2-16:1, 4-18:1):PC (1-18:0, 2-18:1) acyltransferase, mitochondrial membrane (reversible), EC 2.3.1.23
   1-acylglycerophosphocholine (18:0) + cardiolipin (1-18:1, 2-16:1, 3-18:1, 4-18:1) → monolysocardiolipin (1-18:1, 2-16:1, 4-18:1) + phosphatidylcholine (1-18:0, 2-18:1)  (mitochondrial membrane)
   Genes: TAZ1

696. MLCL (1-18:1, 2-16:1, 4-18:1):PC (1-18:1, 2-18:1) acyltransferase, mitochondrial membrane, EC 2.3.1.23
   monolysocardiolipin (1-18:1, 2-16:1, 4-18:1) + phosphatidylcholine (1-18:1, 2-18:1) → 1-acylglycerophosphocholine (18:1) + cardiolipin (1-18:1, 2-16:1, 3-18:1, 4-18:1)  (mitochondrial membrane)
   Genes: TAZ1

697. MLCL (1-16:0, 2-18:1, 4-18:1):PC (1-18:1, 2-16:1) acyltransferase, mitochondrial membrane (reversible), EC 2.3.1.23
   cardiolipin (1-16:0, 2-18:1, 3-16:1, 4-18:1) + 1-acylglycerophosphocholine (18:1) → monolysocardiolipin (1-16:0, 2-18:1, 4-18:1) + phosphatidylcholine (1-18:1, 2-16:1)  (mitochondrial membrane)
   Genes: TAZ1

698. MLCL (1-16:0, 2-18:1, 4-18:1):PC (1-16:0, 2-16:1) acyltransferase, mitochondrial membrane, EC 2.3.1.23
   monolysocardiolipin (1-16:0, 2-18:1, 4-18:1) + phosphatidylcholine (1-16:0, 2-16:1) → cardiolipin (1-16:0, 2-18:1, 3-16:1, 4-18:1) + 1-acylglycerophosphocholine (16:0)  (mitochondrial membrane)
   Genes: TAZ1

699. CL (1-16:0, 2-18:1, 3-16:1, 4-18:1) phospholipase (1-position), mitochondrial membrane, EC 3.5.1.-
   H2O + cardiolipin (1-16:0, 2-18:1, 3-16:1, 4-18:1) → H+ + palmitate + monolysocardiolipin (2-18:1, 3-16:1, 4-18:1)  (mitochondrial membrane)
   Genes: CLD1

700. MLCL (1-16:0, 2-18:1, 4-18:1):PC (1-16:0, 2-16:1) acyltransferase, mitochondrial membrane (reversible), EC 2.3.1.23
   cardiolipin (1-16:0, 2-18:1, 3-16:1, 4-18:1) + 1-acylglycerophosphocholine (16:0) → monolysocardiolipin (1-16:0, 2-18:1, 4-18:1) + phosphatidylcholine (1-16:0, 2-16:1)  (mitochondrial membrane)
   Genes: TAZ1

701. MLCL (1-16:0, 2-18:1, 4-18:1):PC (1-16:1, 2-16:1) acyltransferase, mitochondrial membrane, EC 2.3.1.23
   monolysocardiolipin (1-16:0, 2-18:1, 4-18:1) + phosphatidylcholine (1-16:1, 2-16:1) → cardiolipin (1-16:0, 2-18:1, 3-16:1, 4-18:1) + 1-acylglycerophosphocholine (16:1)  (mitochondrial membrane)
   Genes: TAZ1

702. MLCL (1-16:0, 2-18:1, 4-18:1):PC (1-16:1, 2-16:1) acyltransferase, mitochondrial membrane (reversible), EC 2.3.1.23
   cardiolipin (1-16:0, 2-18:1, 3-16:1, 4-18:1) + 1-acylglycerophosphocholine (16:1) → monolysocardiolipin (1-16:0, 2-18:1, 4-18:1) + phosphatidylcholine (1-16:1, 2-16:1)  (mitochondrial membrane)
   Genes: TAZ1

703. MLCL (1-16:0, 2-18:1, 4-18:1):PC (1-18:0, 2-16:1) acyltransferase, mitochondrial membrane, EC 2.3.1.23
   monolysocardiolipin (1-16:0, 2-18:1, 4-18:1) + phosphatidylcholine (1-18:0, 2-16:1) → cardiolipin (1-16:0, 2-18:1, 3-16:1, 4-18:1) + 1-acylglycerophosphocholine (18:0)  (mitochondrial membrane)
   Genes: TAZ1

704. MLCL (1-16:0, 2-18:1, 4-18:1):PC (1-18:0, 2-16:1) acyltransferase, mitochondrial membrane (reversible), EC 2.3.1.23
   cardiolipin (1-16:0, 2-18:1, 3-16:1, 4-18:1) + 1-acylglycerophosphocholine (18:0) → monolysocardiolipin (1-16:0, 2-18:1, 4-18:1) + phosphatidylcholine (1-18:0, 2-16:1)  (mitochondrial membrane)
   Genes: TAZ1

705. MLCL (1-16:0, 2-18:1, 4-18:1):PC (1-18:1, 2-16:1) acyltransferase, mitochondrial membrane, EC 2.3.1.23
   monolysocardiolipin (1-16:0, 2-18:1, 4-18:1) + phosphatidylcholine (1-18:1, 2-16:1) → cardiolipin (1-16:0, 2-18:1, 3-16:1, 4-18:1) + 1-acylglycerophosphocholine (18:1)  (mitochondrial membrane)
   Genes: TAZ1

706. MLCL (1-16:0, 2-18:1, 4-18:1):PC (1-18:1, 2-18:1) acyltransferase, mitochondrial membrane (reversible), EC 2.3.1.23
   1-acylglycerophosphocholine (18:1) + cardiolipin (1-16:0, 2-18:1, 3-18:1, 4-18:1) → monolysocardiolipin (1-16:0, 2-18:1, 4-18:1) + phosphatidylcholine (1-18:1, 2-18:1)  (mitochondrial membrane)
   Genes: TAZ1

707. MLCL (1-16:0, 2-18:1, 4-18:1):PC (1-16:0, 2-18:1) acyltransferase, mitochondrial membrane, EC 2.3.1.23
   monolysocardiolipin (1-16:0, 2-18:1, 4-18:1) + phosphatidylcholine (1-16:0, 2-18:1) → 1-acylglycerophosphocholine (16:0) + cardiolipin (1-16:0, 2-18:1, 3-18:1, 4-18:1)  (mitochondrial membrane)
   Genes: TAZ1

708. MLCL (1-18:0, 2-16:1, 4-18:1):PC (1-16:0, 2-18:1) acyltransferase, mitochondrial membrane (reversible), EC 2.3.1.23
   1-acylglycerophosphocholine (16:0) + cardiolipin (1-18:0, 2-16:1, 3-18:1, 4-18:1) → monolysocardiolipin (1-18:0, 2-16:1, 4-18:1) + phosphatidylcholine (1-16:0, 2-18:1)  (mitochondrial membrane)
   Genes: TAZ1

709. MLCL (1-18:1, 2-16:1, 4-18:1):PC (1-16:0, 2-18:1) acyltransferase, mitochondrial membrane (reversible), EC 2.3.1.23
   1-acylglycerophosphocholine (16:0) + cardiolipin (1-18:1, 2-16:1, 3-18:1, 4-18:1) → monolysocardiolipin (1-18:1, 2-16:1, 4-18:1) + phosphatidylcholine (1-16:0, 2-18:1)  (mitochondrial membrane)
   Genes: TAZ1

710. MLCL (1-16:0, 2-18:1, 4-18:1):PC (1-16:0, 2-18:1) acyltransferase, mitochondrial membrane (reversible), EC 2.3.1.23
   1-acylglycerophosphocholine (16:0) + cardiolipin (1-16:0, 2-18:1, 3-18:1, 4-18:1) → monolysocardiolipin (1-16:0, 2-18:1, 4-18:1) + phosphatidylcholine (1-16:0, 2-18:1)  (mitochondrial membrane)
   Genes: TAZ1

711. MLCL (1-16:0, 2-18:1, 4-18:1):PC (1-16:1, 2-18:1) acyltransferase, mitochondrial membrane, EC 2.3.1.23
   monolysocardiolipin (1-16:0, 2-18:1, 4-18:1) + phosphatidylcholine (1-16:1, 2-18:1) → 1-acylglycerophosphocholine (16:1) + cardiolipin (1-16:0, 2-18:1, 3-18:1, 4-18:1)  (mitochondrial membrane)
   Genes: TAZ1

712. MLCL (1-18:0, 2-16:1, 4-18:1):PC (1-16:1, 2-18:1) acyltransferase, mitochondrial membrane (reversible), EC 2.3.1.23
   1-acylglycerophosphocholine (16:1) + cardiolipin (1-18:0, 2-16:1, 3-18:1, 4-18:1) → monolysocardiolipin (1-18:0, 2-16:1, 4-18:1) + phosphatidylcholine (1-16:1, 2-18:1)  (mitochondrial membrane)
   Genes: TAZ1

713. MLCL (1-16:1, 2-18:1, 4-18:1):PC (1-16:1, 2-18:1) acyltransferase, mitochondrial membrane, EC 2.3.1.23
   monolysocardiolipin (1-16:1, 2-18:1, 4-18:1) + phosphatidylcholine (1-16:1, 2-18:1) → 1-acylglycerophosphocholine (16:1) + cardiolipin (1-16:1, 2-18:1, 3-18:1, 4-18:1)  (mitochondrial membrane)
   Genes: TAZ1

714. MLCL (1-18:1, 2-16:1, 4-18:1):PC (1-16:1, 2-18:1) acyltransferase, mitochondrial membrane (reversible), EC 2.3.1.23
   1-acylglycerophosphocholine (16:1) + cardiolipin (1-18:1, 2-16:1, 3-18:1, 4-18:1) → monolysocardiolipin (1-18:1, 2-16:1, 4-18:1) + phosphatidylcholine (1-16:1, 2-18:1)  (mitochondrial membrane)
   Genes: TAZ1

715. MLCL (1-16:0, 2-18:1, 4-18:1):PC (1-16:1, 2-18:1) acyltransferase, mitochondrial membrane (reversible), EC 2.3.1.23
   1-acylglycerophosphocholine (16:1) + cardiolipin (1-16:0, 2-18:1, 3-18:1, 4-18:1) → monolysocardiolipin (1-16:0, 2-18:1, 4-18:1) + phosphatidylcholine (1-16:1, 2-18:1)  (mitochondrial membrane)
   Genes: TAZ1

716. MLCL (1-16:0, 2-18:1, 4-18:1):PC (1-18:1, 2-18:1) acyltransferase, mitochondrial membrane, EC 2.3.1.23
   monolysocardiolipin (1-16:0, 2-18:1, 4-18:1) + phosphatidylcholine (1-18:1, 2-18:1) → 1-acylglycerophosphocholine (18:1) + cardiolipin (1-16:0, 2-18:1, 3-18:1, 4-18:1)  (mitochondrial membrane)
   Genes: TAZ1

717. MLCL (1-16:1, 2-18:1, 4-18:1):PC (1-18:1, 2-18:1) acyltransferase, mitochondrial membrane (reversible), EC 2.3.1.23
   1-acylglycerophosphocholine (18:1) + cardiolipin (1-16:1, 2-18:1, 3-18:1, 4-18:1) → monolysocardiolipin (1-16:1, 2-18:1, 4-18:1) + phosphatidylcholine (1-18:1, 2-18:1)  (mitochondrial membrane)
   Genes: TAZ1

718. MLCL (1-16:1, 2-18:1, 4-18:1):PC (1-18:1, 2-18:1) acyltransferase, mitochondrial membrane, EC 2.3.1.23
   monolysocardiolipin (1-16:1, 2-18:1, 4-18:1) + phosphatidylcholine (1-18:1, 2-18:1) → 1-acylglycerophosphocholine (18:1) + cardiolipin (1-16:1, 2-18:1, 3-18:1, 4-18:1)  (mitochondrial membrane)
   Genes: TAZ1

719. MLCL (1-16:1, 2-18:1, 4-18:1):PC (1-16:0, 2-18:1) acyltransferase, mitochondrial membrane (reversible), EC 2.3.1.23
   1-acylglycerophosphocholine (16:0) + cardiolipin (1-16:1, 2-18:1, 3-18:1, 4-18:1) → monolysocardiolipin (1-16:1, 2-18:1, 4-18:1) + phosphatidylcholine (1-16:0, 2-18:1)  (mitochondrial membrane)
   Genes: TAZ1

720. MLCL (1-16:1, 2-18:1, 4-18:1):PC (1-16:1, 2-18:1) acyltransferase, mitochondrial membrane (reversible), EC 2.3.1.23
   1-acylglycerophosphocholine (16:1) + cardiolipin (1-16:1, 2-18:1, 3-18:1, 4-18:1) → monolysocardiolipin (1-16:1, 2-18:1, 4-18:1) + phosphatidylcholine (1-16:1, 2-18:1)  (mitochondrial membrane)
   Genes: TAZ1

721. MLCL (1-16:1, 2-18:1, 4-18:1):PC (1-18:0, 2-18:1) acyltransferase, mitochondrial membrane (reversible), EC 2.3.1.23
   1-acylglycerophosphocholine (18:0) + cardiolipin (1-16:1, 2-18:1, 3-18:1, 4-18:1) → monolysocardiolipin (1-16:1, 2-18:1, 4-18:1) + phosphatidylcholine (1-18:0, 2-18:1)  (mitochondrial membrane)
   Genes: TAZ1

722. MLCL (1-16:0, 2-18:1, 4-18:1):PC (1-18:0, 2-18:1) acyltransferase, mitochondrial membrane (reversible), EC 2.3.1.23
   1-acylglycerophosphocholine (18:0) + cardiolipin (1-16:0, 2-18:1, 3-18:1, 4-18:1) → monolysocardiolipin (1-16:0, 2-18:1, 4-18:1) + phosphatidylcholine (1-18:0, 2-18:1)  (mitochondrial membrane)
   Genes: TAZ1

723. CL (1-16:0, 2-16:1, 3-16:0, 4-16:1) phospholipase (3-position), mitochondrial membrane, EC 3.5.1.-
   H2O + cardiolipin (1-16:0, 2-16:1, 3-16:0, 4-16:1) → H+ + palmitate + monolysocardiolipin (1-16:0, 2-16:1, 4-16:1)  (mitochondrial membrane)
   Genes: CLD1

724. CL synthase (1-16:1, 2-16:1, 3-16:0, 4-16:1), mitochondrial membrane, EC 2.7.8.41
   CDP-diacylglycerol (1-16:1, 2-16:1) + phosphatidylglycerol (1-16:0, 2-16:1) → H+ + CMP + cardiolipin (1-16:1, 2-16:1, 3-16:0, 4-16:1)  (mitochondrial membrane)
   Genes: CRD1

725. CL synthase (1-18:0, 2-16:1, 3-16:0, 4-16:1), mitochondrial membrane, EC 2.7.8.41
   CDP-diacylglycerol (1-18:0, 2-16:1) + phosphatidylglycerol (1-16:0, 2-16:1) → H+ + CMP + cardiolipin (1-18:0, 2-16:1, 3-16:0, 4-16:1)  (mitochondrial membrane)
   Genes: CRD1

726. CL (1-18:0, 2-16:1, 3-16:0, 4-16:1) phospholipase (1-position), mitochondrial membrane, EC 3.5.1.-
   H2O + cardiolipin (1-18:0, 2-16:1, 3-16:0, 4-16:1) → H+ + monolysocardiolipin (2-16:1, 3-16:0, 4-16:1) + stearate  (mitochondrial membrane)
   Genes: CLD1

727. CL (1-18:0, 2-16:1, 3-16:0, 4-16:1) phospholipase (3-position), mitochondrial membrane, EC 3.5.1.-
   H2O + cardiolipin (1-18:0, 2-16:1, 3-16:0, 4-16:1) → H+ + palmitate + monolysocardiolipin (1-18:0, 2-16:1, 4-16:1)  (mitochondrial membrane)
   Genes: CLD1

728. CL synthase (1-18:1, 2-16:1, 3-16:0, 4-16:1), mitochondrial membrane, EC 2.7.8.41
   CDP-diacylglycerol (1-18:1, 2-16:1) + phosphatidylglycerol (1-16:0, 2-16:1) → H+ + CMP + cardiolipin (1-18:1, 2-16:1, 3-16:0, 4-16:1)  (mitochondrial membrane)
   Genes: CRD1

729. CL synthase (1-16:0, 2-18:1, 3-16:0, 4-16:1), mitochondrial membrane, EC 2.7.8.41
   CDP-diacylglycerol (1-16:0, 2-18:1) + phosphatidylglycerol (1-16:0, 2-16:1) → H+ + CMP + cardiolipin (1-16:0, 2-18:1, 3-16:0, 4-16:1)  (mitochondrial membrane)
   Genes: CRD1

730. CL (1-16:0, 2-18:1, 3-16:0, 4-16:1) phospholipase (1-position), mitochondrial membrane, EC 3.5.1.-
   H2O + cardiolipin (1-16:0, 2-18:1, 3-16:0, 4-16:1) → H+ + palmitate + monolysocardiolipin (2-18:1, 3-16:0, 4-16:1)  (mitochondrial membrane)
   Genes: CLD1

731. CL (1-16:0, 2-18:1, 3-16:0, 4-16:1) phospholipase (3-position), mitochondrial membrane, EC 3.5.1.-
   H2O + cardiolipin (1-16:0, 2-18:1, 3-16:0, 4-16:1) → H+ + palmitate + monolysocardiolipin (1-16:0, 2-18:1, 4-16:1)  (mitochondrial membrane)
   Genes: CLD1

732. CL synthase (1-16:1, 2-18:1, 3-16:0, 4-16:1), mitochondrial membrane, EC 2.7.8.41
   CDP-diacylglycerol (1-16:1, 2-18:1) + phosphatidylglycerol (1-16:0, 2-16:1) → H+ + CMP + cardiolipin (1-16:1, 2-18:1, 3-16:0, 4-16:1)  (mitochondrial membrane)
   Genes: CRD1

733. PG phospholipase C (1-16:0, 2-16:1), mitochondrial membrane, EC 3.1.4.-
   H2O + phosphatidylglycerol (1-16:0, 2-16:1) → H+ + glycerol 3-phosphate + diglyceride (1-16:0, 2-16:1)  (mitochondrial membrane)
   Genes: PGC1

734. phosphatidylglycerolphosphate synthase (1-16:1, 2-16:1), mitochondrial membrane, EC 2.7.8.5
   CDP-diacylglycerol (1-16:1, 2-16:1) + glycerol 3-phosphate → H+ + CMP + 3-(3-sn-phosphatidyl)-sn-glycerol 1-phosphate (1-16:1, 2-16:1)  (mitochondrial membrane)
   Genes: PGS1

735. PGP phosphatase (1-16:1, 2-16:1), mitochondrial membrane, EC 3.1.3.27
   3-(3-sn-phosphatidyl)-sn-glycerol 1-phosphate (1-16:1, 2-16:1) + H2O → phosphate + phosphatidylglycerol (1-16:1, 2-16:1)  (mitochondrial membrane)
   Genes: GEP4

736. CL synthase (1-16:0, 2-16:1, 3-16:1, 4-16:1), mitochondrial membrane, EC 2.7.8.41
   CDP-diacylglycerol (1-16:0, 2-16:1) + phosphatidylglycerol (1-16:1, 2-16:1) → H+ + CMP + cardiolipin (1-16:0, 2-16:1, 3-16:1, 4-16:1)  (mitochondrial membrane)
   Genes: CRD1

737. CL synthase (1-16:1, 2-16:1, 3-16:1, 4-16:1), mitochondrial membrane, EC 2.7.8.41
   CDP-diacylglycerol (1-16:1, 2-16:1) + phosphatidylglycerol (1-16:1, 2-16:1) → H+ + CMP + cardiolipin (1-16:1, 2-16:1, 3-16:1, 4-16:1)  (mitochondrial membrane)
   Genes: CRD1

738. CL synthase (1-18:0, 2-16:1, 3-16:1, 4-16:1), mitochondrial membrane, EC 2.7.8.41
   CDP-diacylglycerol (1-18:0, 2-16:1) + phosphatidylglycerol (1-16:1, 2-16:1) → H+ + CMP + cardiolipin (1-18:0, 2-16:1, 3-16:1, 4-16:1)  (mitochondrial membrane)
   Genes: CRD1

739. CL synthase (1-18:1, 2-16:1, 3-16:1, 4-16:1), mitochondrial membrane, EC 2.7.8.41
   CDP-diacylglycerol (1-18:1, 2-16:1) + phosphatidylglycerol (1-16:1, 2-16:1) → H+ + CMP + cardiolipin (1-18:1, 2-16:1, 3-16:1, 4-16:1)  (mitochondrial membrane)
   Genes: CRD1

740. CL synthase (1-16:0, 2-18:1, 3-16:1, 4-16:1), mitochondrial membrane, EC 2.7.8.41
   CDP-diacylglycerol (1-16:0, 2-18:1) + phosphatidylglycerol (1-16:1, 2-16:1) → H+ + CMP + cardiolipin (1-16:0, 2-18:1, 3-16:1, 4-16:1)  (mitochondrial membrane)
   Genes: CRD1

741. CL synthase (1-16:1, 2-18:1, 3-16:1, 4-16:1), mitochondrial membrane, EC 2.7.8.41
   CDP-diacylglycerol (1-16:1, 2-18:1) + phosphatidylglycerol (1-16:1, 2-16:1) → H+ + CMP + cardiolipin (1-16:1, 2-18:1, 3-16:1, 4-16:1)  (mitochondrial membrane)
   Genes: CRD1

742. PG phospholipase C (1-16:1, 2-16:1), mitochondrial membrane, EC 3.1.4.-
   H2O + phosphatidylglycerol (1-16:1, 2-16:1) → H+ + glycerol 3-phosphate + diglyceride (1-16:1, 2-16:1)  (mitochondrial membrane)
   Genes: PGC1

743. phosphatidylglycerolphosphate synthase (1-18:0, 2-16:1), mitochondrial membrane, EC 2.7.8.5
   CDP-diacylglycerol (1-18:0, 2-16:1) + glycerol 3-phosphate → H+ + CMP + 3-(3-sn-phosphatidyl)-sn-glycerol 1-phosphate (1-18:0, 2-16:1)  (mitochondrial membrane)
   Genes: PGS1

744. PGP phosphatase (1-18:0, 2-16:1), mitochondrial membrane, EC 3.1.3.27
   3-(3-sn-phosphatidyl)-sn-glycerol 1-phosphate (1-18:0, 2-16:1) + H2O → phosphate + phosphatidylglycerol (1-18:0, 2-16:1)  (mitochondrial membrane)
   Genes: GEP4

745. CL synthase (1-16:0, 2-16:1, 3-18:0, 4-16:1), mitochondrial membrane, EC 2.7.8.41
   CDP-diacylglycerol (1-16:0, 2-16:1) + phosphatidylglycerol (1-18:0, 2-16:1) → H+ + CMP + cardiolipin (1-16:0, 2-16:1, 3-18:0, 4-16:1)  (mitochondrial membrane)
   Genes: CRD1

746. CL (1-16:0, 2-16:1, 3-18:0, 4-16:1) phospholipase (1-position), mitochondrial membrane, EC 3.5.1.-
   H2O + cardiolipin (1-16:0, 2-16:1, 3-18:0, 4-16:1) → H+ + palmitate + monolysocardiolipin (2-16:1, 3-18:0, 4-16:1)  (mitochondrial membrane)
   Genes: CLD1

747. CL (1-16:0, 2-16:1, 3-18:0, 4-16:1) phospholipase (3-position), mitochondrial membrane, EC 3.5.1.-
   H2O + cardiolipin (1-16:0, 2-16:1, 3-18:0, 4-16:1) → H+ + stearate + monolysocardiolipin (1-16:0, 2-16:1, 4-16:1)  (mitochondrial membrane)
   Genes: CLD1

748. CL synthase (1-16:1, 2-16:1, 3-18:0, 4-16:1), mitochondrial membrane, EC 2.7.8.41
   CDP-diacylglycerol (1-16:1, 2-16:1) + phosphatidylglycerol (1-18:0, 2-16:1) → H+ + CMP + cardiolipin (1-16:1, 2-16:1, 3-18:0, 4-16:1)  (mitochondrial membrane)
   Genes: CRD1

749. CL synthase (1-18:0, 2-16:1, 3-18:0, 4-16:1), mitochondrial membrane, EC 2.7.8.41
   CDP-diacylglycerol (1-18:0, 2-16:1) + phosphatidylglycerol (1-18:0, 2-16:1) → H+ + CMP + cardiolipin (1-18:0, 2-16:1, 3-18:0, 4-16:1)  (mitochondrial membrane)
   Genes: CRD1

750. CL (1-18:0, 2-16:1, 3-18:0, 4-16:1) phospholipase (1-position), mitochondrial membrane, EC 3.5.1.-
   H2O + cardiolipin (1-18:0, 2-16:1, 3-18:0, 4-16:1) → H+ + monolysocardiolipin (2-16:1, 3-18:0, 4-16:1) + stearate  (mitochondrial membrane)
   Genes: CLD1

751. CL (1-18:0, 2-16:1, 3-18:0, 4-16:1) phospholipase (3-position), mitochondrial membrane, EC 3.5.1.-
   H2O + cardiolipin (1-18:0, 2-16:1, 3-18:0, 4-16:1) → H+ + stearate + monolysocardiolipin (1-18:0, 2-16:1, 4-16:1)  (mitochondrial membrane)
   Genes: CLD1

752. CL synthase (1-18:1, 2-16:1, 3-18:0, 4-16:1), mitochondrial membrane, EC 2.7.8.41
   CDP-diacylglycerol (1-18:1, 2-16:1) + phosphatidylglycerol (1-18:0, 2-16:1) → H+ + CMP + cardiolipin (1-18:1, 2-16:1, 3-18:0, 4-16:1)  (mitochondrial membrane)
   Genes: CRD1

753. CL synthase (1-16:0, 2-18:1, 3-18:0, 4-16:1), mitochondrial membrane, EC 2.7.8.41
   CDP-diacylglycerol (1-16:0, 2-18:1) + phosphatidylglycerol (1-18:0, 2-16:1) → H+ + CMP + cardiolipin (1-16:0, 2-18:1, 3-18:0, 4-16:1)  (mitochondrial membrane)
   Genes: CRD1

754. CL (1-16:0, 2-18:1, 3-18:0, 4-16:1) phospholipase (1-position), mitochondrial membrane, EC 3.5.1.-
   H2O + cardiolipin (1-16:0, 2-18:1, 3-18:0, 4-16:1) → H+ + palmitate + monolysocardiolipin (2-18:1, 3-18:0, 4-16:1)  (mitochondrial membrane)
   Genes: CLD1

755. CL (1-16:0, 2-18:1, 3-18:0, 4-16:1) phospholipase (3-position), mitochondrial membrane, EC 3.5.1.-
   H2O + cardiolipin (1-16:0, 2-18:1, 3-18:0, 4-16:1) → H+ + stearate + monolysocardiolipin (1-16:0, 2-18:1, 4-16:1)  (mitochondrial membrane)
   Genes: CLD1

756. CL synthase (1-16:1, 2-18:1, 3-18:0, 4-16:1), mitochondrial membrane, EC 2.7.8.41
   CDP-diacylglycerol (1-16:1, 2-18:1) + phosphatidylglycerol (1-18:0, 2-16:1) → H+ + CMP + cardiolipin (1-16:1, 2-18:1, 3-18:0, 4-16:1)  (mitochondrial membrane)
   Genes: CRD1

757. PG phospholipase C (1-18:0, 2-16:1), mitochondrial membrane, EC 3.1.4.-
   H2O + phosphatidylglycerol (1-18:0, 2-16:1) → H+ + glycerol 3-phosphate + diglyceride (1-18:0, 2-16:1)  (mitochondrial membrane)
   Genes: PGC1

758. phosphatidylglycerolphosphate synthase (1-18:1, 2-16:1), mitochondrial membrane, EC 2.7.8.5
   CDP-diacylglycerol (1-18:1, 2-16:1) + glycerol 3-phosphate → H+ + CMP + 3-(3-sn-phosphatidyl)-sn-glycerol 1-phosphate (1-18:1, 2-16:1)  (mitochondrial membrane)
   Genes: PGS1

759. PGP phosphatase (1-18:1, 2-16:1), mitochondrial membrane, EC 3.1.3.27
   3-(3-sn-phosphatidyl)-sn-glycerol 1-phosphate (1-18:1, 2-16:1) + H2O → phosphate + phosphatidylglycerol (1-18:1, 2-16:1)  (mitochondrial membrane)
   Genes: GEP4

760. CL synthase (1-16:0, 2-16:1, 3-18:1, 4-16:1), mitochondrial membrane, EC 2.7.8.41
   CDP-diacylglycerol (1-16:0, 2-16:1) + phosphatidylglycerol (1-18:1, 2-16:1) → H+ + CMP + cardiolipin (1-16:0, 2-16:1, 3-18:1, 4-16:1)  (mitochondrial membrane)
   Genes: CRD1

761. CL synthase (1-16:1, 2-16:1, 3-18:1, 4-16:1), mitochondrial membrane, EC 2.7.8.41
   CDP-diacylglycerol (1-16:1, 2-16:1) + phosphatidylglycerol (1-18:1, 2-16:1) → H+ + CMP + cardiolipin (1-16:1, 2-16:1, 3-18:1, 4-16:1)  (mitochondrial membrane)
   Genes: CRD1

762. CL synthase (1-18:0, 2-16:1, 3-18:1, 4-16:1), mitochondrial membrane, EC 2.7.8.41
   CDP-diacylglycerol (1-18:0, 2-16:1) + phosphatidylglycerol (1-18:1, 2-16:1) → H+ + CMP + cardiolipin (1-18:0, 2-16:1, 3-18:1, 4-16:1)  (mitochondrial membrane)
   Genes: CRD1

763. CL synthase (1-18:1, 2-16:1, 3-18:1, 4-16:1), mitochondrial membrane, EC 2.7.8.41
   CDP-diacylglycerol (1-18:1, 2-16:1) + phosphatidylglycerol (1-18:1, 2-16:1) → H+ + CMP + cardiolipin (1-18:1, 2-16:1, 3-18:1, 4-16:1)  (mitochondrial membrane)
   Genes: CRD1

764. CL synthase (1-16:0, 2-18:1, 3-18:1, 4-16:1), mitochondrial membrane, EC 2.7.8.41
   CDP-diacylglycerol (1-16:0, 2-18:1) + phosphatidylglycerol (1-18:1, 2-16:1) → H+ + CMP + cardiolipin (1-16:0, 2-18:1, 3-18:1, 4-16:1)  (mitochondrial membrane)
   Genes: CRD1

765. CL synthase (1-16:1, 2-18:1, 3-18:1, 4-16:1), mitochondrial membrane, EC 2.7.8.41
   CDP-diacylglycerol (1-16:1, 2-18:1) + phosphatidylglycerol (1-18:1, 2-16:1) → H+ + CMP + cardiolipin (1-16:1, 2-18:1, 3-18:1, 4-16:1)  (mitochondrial membrane)
   Genes: CRD1

766. PG phospholipase C (1-18:1, 2-16:1), mitochondrial membrane, EC 3.1.4.-
   H2O + phosphatidylglycerol (1-18:1, 2-16:1) → H+ + glycerol 3-phosphate + diglyceride (1-18:1, 2-16:1)  (mitochondrial membrane)
   Genes: PGC1

767. phosphatidylglycerolphosphate synthase (1-16:0, 2-18:1), mitochondrial membrane, EC 2.7.8.5
   CDP-diacylglycerol (1-16:0, 2-18:1) + glycerol 3-phosphate → H+ + CMP + 3-(3-sn-phosphatidyl)-sn-glycerol 1-phosphate (1-16:0, 2-18:1)  (mitochondrial membrane)
   Genes: PGS1

768. PGP phosphatase (1-16:0, 2-18:1), mitochondrial membrane, EC 3.1.3.27
   3-(3-sn-phosphatidyl)-sn-glycerol 1-phosphate (1-16:0, 2-18:1) + H2O → phosphate + phosphatidylglycerol (1-16:0, 2-18:1)  (mitochondrial membrane)
   Genes: GEP4

769. CL synthase (1-16:0, 2-16:1, 3-16:0, 4-18:1), mitochondrial membrane, EC 2.7.8.41
   CDP-diacylglycerol (1-16:0, 2-16:1) + phosphatidylglycerol (1-16:0, 2-18:1) → H+ + CMP + cardiolipin (1-16:0, 2-16:1, 3-16:0, 4-18:1)  (mitochondrial membrane)
   Genes: CRD1

770. CL (1-16:0, 2-16:1, 3-16:0, 4-18:1) phospholipase (1-position), mitochondrial membrane, EC 3.5.1.-
   H2O + cardiolipin (1-16:0, 2-16:1, 3-16:0, 4-18:1) → H+ + palmitate + monolysocardiolipin (2-16:1, 3-16:0, 4-18:1)  (mitochondrial membrane)
   Genes: CLD1

771. CL (1-16:0, 2-16:1, 3-16:0, 4-18:1) phospholipase (3-position), mitochondrial membrane, EC 3.5.1.-
   H2O + cardiolipin (1-16:0, 2-16:1, 3-16:0, 4-18:1) → H+ + palmitate + monolysocardiolipin (1-16:0, 2-16:1, 4-18:1)  (mitochondrial membrane)
   Genes: CLD1

772. CL synthase (1-16:1, 2-16:1, 3-16:0, 4-18:1), mitochondrial membrane, EC 2.7.8.41
   CDP-diacylglycerol (1-16:1, 2-16:1) + phosphatidylglycerol (1-16:0, 2-18:1) → H+ + CMP + cardiolipin (1-16:1, 2-16:1, 3-16:0, 4-18:1)  (mitochondrial membrane)
   Genes: CRD1

773. CL synthase (1-18:0, 2-16:1, 3-16:0, 4-18:1), mitochondrial membrane, EC 2.7.8.41
   CDP-diacylglycerol (1-18:0, 2-16:1) + phosphatidylglycerol (1-16:0, 2-18:1) → H+ + CMP + cardiolipin (1-18:0, 2-16:1, 3-16:0, 4-18:1)  (mitochondrial membrane)
   Genes: CRD1

774. CL (1-18:0, 2-16:1, 3-16:0, 4-18:1) phospholipase (1-position), mitochondrial membrane, EC 3.5.1.-
   H2O + cardiolipin (1-18:0, 2-16:1, 3-16:0, 4-18:1) → H+ + monolysocardiolipin (2-16:1, 3-16:0, 4-18:1) + stearate  (mitochondrial membrane)
   Genes: CLD1

775. CL (1-18:0, 2-16:1, 3-16:0, 4-18:1) phospholipase (3-position), mitochondrial membrane, EC 3.5.1.-
   H2O + cardiolipin (1-18:0, 2-16:1, 3-16:0, 4-18:1) → H+ + palmitate + monolysocardiolipin (1-18:0, 2-16:1, 4-18:1)  (mitochondrial membrane)
   Genes: CLD1

776. CL synthase (1-18:1, 2-16:1, 3-16:0, 4-18:1), mitochondrial membrane, EC 2.7.8.41
   CDP-diacylglycerol (1-18:1, 2-16:1) + phosphatidylglycerol (1-16:0, 2-18:1) → H+ + CMP + cardiolipin (1-18:1, 2-16:1, 3-16:0, 4-18:1)  (mitochondrial membrane)
   Genes: CRD1

777. CL synthase (1-16:0, 2-18:1, 3-16:0, 4-18:1), mitochondrial membrane, EC 2.7.8.41
   CDP-diacylglycerol (1-16:0, 2-18:1) + phosphatidylglycerol (1-16:0, 2-18:1) → H+ + CMP + cardiolipin (1-16:0, 2-18:1, 3-16:0, 4-18:1)  (mitochondrial membrane)
   Genes: CRD1

778. CL (1-16:0, 2-18:1, 3-16:0, 4-18:1) phospholipase (1-position), mitochondrial membrane, EC 3.5.1.-
   H2O + cardiolipin (1-16:0, 2-18:1, 3-16:0, 4-18:1) → H+ + palmitate + monolysocardiolipin (2-18:1, 3-16:0, 4-18:1)  (mitochondrial membrane)
   Genes: CLD1

779. CL (1-16:0, 2-18:1, 3-16:0, 4-18:1) phospholipase (3-position), mitochondrial membrane, EC 3.5.1.-
   H2O + cardiolipin (1-16:0, 2-18:1, 3-16:0, 4-18:1) → H+ + palmitate + monolysocardiolipin (1-16:0, 2-18:1, 4-18:1)  (mitochondrial membrane)
   Genes: CLD1

780. CL synthase (1-16:1, 2-18:1, 3-16:0, 4-18:1), mitochondrial membrane, EC 2.7.8.41
   CDP-diacylglycerol (1-16:1, 2-18:1) + phosphatidylglycerol (1-16:0, 2-18:1) → H+ + CMP + cardiolipin (1-16:1, 2-18:1, 3-16:0, 4-18:1)  (mitochondrial membrane)
   Genes: CRD1

781. PG phospholipase C (1-16:0, 2-18:1), mitochondrial membrane, EC 3.1.4.-
   H2O + phosphatidylglycerol (1-16:0, 2-18:1) → H+ + glycerol 3-phosphate + diglyceride (1-16:0, 2-18:1)  (mitochondrial membrane)
   Genes: PGC1

782. phosphatidylglycerolphosphate synthase (1-16:1, 2-18:1), mitochondrial membrane, EC 2.7.8.5
   CDP-diacylglycerol (1-16:1, 2-18:1) + glycerol 3-phosphate → H+ + CMP + 3-(3-sn-phosphatidyl)-sn-glycerol 1-phosphate (1-16:1, 2-18:1)  (mitochondrial membrane)
   Genes: PGS1

783. PGP phosphatase (1-16:1, 2-18:1), mitochondrial membrane, EC 3.1.3.27
   3-(3-sn-phosphatidyl)-sn-glycerol 1-phosphate (1-16:1, 2-18:1) + H2O → phosphate + phosphatidylglycerol (1-16:1, 2-18:1)  (mitochondrial membrane)
   Genes: GEP4

784. CL synthase (1-16:0, 2-16:1, 3-16:1, 4-18:1), mitochondrial membrane, EC 2.7.8.41
   CDP-diacylglycerol (1-16:0, 2-16:1) + phosphatidylglycerol (1-16:1, 2-18:1) → H+ + CMP + cardiolipin (1-16:0, 2-16:1, 3-16:1, 4-18:1)  (mitochondrial membrane)
   Genes: CRD1

785. CL synthase (1-16:1, 2-16:1, 3-16:1, 4-18:1), mitochondrial membrane, EC 2.7.8.41
   CDP-diacylglycerol (1-16:1, 2-16:1) + phosphatidylglycerol (1-16:1, 2-18:1) → H+ + CMP + cardiolipin (1-16:1, 2-16:1, 3-16:1, 4-18:1)  (mitochondrial membrane)
   Genes: CRD1

786. CL synthase (1-18:0, 2-16:1, 3-16:1, 4-18:1), mitochondrial membrane, EC 2.7.8.41
   CDP-diacylglycerol (1-18:0, 2-16:1) + phosphatidylglycerol (1-16:1, 2-18:1) → H+ + CMP + cardiolipin (1-18:0, 2-16:1, 3-16:1, 4-18:1)  (mitochondrial membrane)
   Genes: CRD1

787. CL synthase (1-18:1, 2-16:1, 3-16:1, 4-18:1), mitochondrial membrane, EC 2.7.8.41
   CDP-diacylglycerol (1-18:1, 2-16:1) + phosphatidylglycerol (1-16:1, 2-18:1) → H+ + CMP + cardiolipin (1-18:1, 2-16:1, 3-16:1, 4-18:1)  (mitochondrial membrane)
   Genes: CRD1

788. CL synthase (1-16:0, 2-18:1, 3-16:1, 4-18:1), mitochondrial membrane, EC 2.7.8.41
   CDP-diacylglycerol (1-16:0, 2-18:1) + phosphatidylglycerol (1-16:1, 2-18:1) → H+ + CMP + cardiolipin (1-16:0, 2-18:1, 3-16:1, 4-18:1)  (mitochondrial membrane)
   Genes: CRD1

789. CL synthase (1-16:1, 2-18:1, 3-16:1, 4-18:1), mitochondrial membrane, EC 2.7.8.41
   CDP-diacylglycerol (1-16:1, 2-18:1) + phosphatidylglycerol (1-16:1, 2-18:1) → H+ + CMP + cardiolipin (1-16:1, 2-18:1, 3-16:1, 4-18:1)  (mitochondrial membrane)
   Genes: CRD1

790. PG phospholipase C (1-16:1, 2-18:1), mitochondrial membrane, EC 3.1.4.-
   H2O + phosphatidylglycerol (1-16:1, 2-18:1) → H+ + glycerol 3-phosphate + diglyceride (1-16:1, 2-18:1)  (mitochondrial membrane)
   Genes: PGC1

791. CDP-diacylglycerol synthase (1-16:0, 2-16:1), mitochondrial membrane (No1)
   phosphatidate (1-16:0, 2-16:1) [mitochondrial membrane] + CTP [mitochondrial membrane] + H+ [mitochondrial membrane] + 3.1141e-05 prot_A0A0L8RNI6 [cytoplasm] → diphosphate [mitochondrial membrane] + CDP-diacylglycerol (1-16:0, 2-16:1) [mitochondrial membrane]
   Genes: CDS1

792. CDP-diacylglycerol synthase (1-16:0, 2-16:1), mitochondrial membrane (reversible) (No1)
   diphosphate [mitochondrial membrane] + CDP-diacylglycerol (1-16:0, 2-16:1) [mitochondrial membrane] + 3.1141e-05 prot_A0A0L8RNI6 [cytoplasm] → phosphatidate (1-16:0, 2-16:1) [mitochondrial membrane] + CTP [mitochondrial membrane] + H+ [mitochondrial membrane]
   Genes: CDS1

793. CDP-diacylglycerol synthase (1-16:1, 2-16:1), mitochondrial membrane (No1)
   CTP [mitochondrial membrane] + H+ [mitochondrial membrane] + phosphatidate (1-16:1, 2-16:1) [mitochondrial membrane] + 3.1141e-05 prot_A0A0L8RNI6 [cytoplasm] → diphosphate [mitochondrial membrane] + CDP-diacylglycerol (1-16:1, 2-16:1) [mitochondrial membrane]
   Genes: CDS1

794. CDP-diacylglycerol synthase (1-16:1, 2-16:1), mitochondrial membrane (reversible) (No1)
   diphosphate [mitochondrial membrane] + CDP-diacylglycerol (1-16:1, 2-16:1) [mitochondrial membrane] + 3.1141e-05 prot_A0A0L8RNI6 [cytoplasm] → CTP [mitochondrial membrane] + H+ [mitochondrial membrane] + phosphatidate (1-16:1, 2-16:1) [mitochondrial membrane]
   Genes: CDS1

795. CDP-diacylglycerol synthase (1-18:0, 2-16:1), mitochondrial membrane (No1)
   CTP [mitochondrial membrane] + H+ [mitochondrial membrane] + phosphatidate (1-18:0, 2-16:1) [mitochondrial membrane] + 3.1141e-05 prot_A0A0L8RNI6 [cytoplasm] → diphosphate [mitochondrial membrane] + CDP-diacylglycerol (1-18:0, 2-16:1) [mitochondrial membrane]
   Genes: CDS1

796. CDP-diacylglycerol synthase (1-18:0, 2-16:1), mitochondrial membrane (reversible) (No1)
   diphosphate [mitochondrial membrane] + CDP-diacylglycerol (1-18:0, 2-16:1) [mitochondrial membrane] + 3.1141e-05 prot_A0A0L8RNI6 [cytoplasm] → CTP [mitochondrial membrane] + H+ [mitochondrial membrane] + phosphatidate (1-18:0, 2-16:1) [mitochondrial membrane]
   Genes: CDS1

797. CDP-diacylglycerol synthase (1-18:1, 2-16:1), mitochondrial membrane (No1)
   CTP [mitochondrial membrane] + H+ [mitochondrial membrane] + phosphatidate (1-18:1, 2-16:1) [mitochondrial membrane] + 3.1141e-05 prot_A0A0L8RNI6 [cytoplasm] → diphosphate [mitochondrial membrane] + CDP-diacylglycerol (1-18:1, 2-16:1) [mitochondrial membrane]
   Genes: CDS1

798. CDP-diacylglycerol synthase (1-18:1, 2-16:1), mitochondrial membrane (reversible) (No1)
   diphosphate [mitochondrial membrane] + CDP-diacylglycerol (1-18:1, 2-16:1) [mitochondrial membrane] + 3.1141e-05 prot_A0A0L8RNI6 [cytoplasm] → CTP [mitochondrial membrane] + H+ [mitochondrial membrane] + phosphatidate (1-18:1, 2-16:1) [mitochondrial membrane]
   Genes: CDS1

799. CDP-diacylglycerol synthase (1-16:0, 2-18:1), mitochondrial membrane (No1)
   CTP [mitochondrial membrane] + H+ [mitochondrial membrane] + phosphatidate (1-16:0, 2-18:1) [mitochondrial membrane] + 3.1141e-05 prot_A0A0L8RNI6 [cytoplasm] → diphosphate [mitochondrial membrane] + CDP-diacylglycerol (1-16:0, 2-18:1) [mitochondrial membrane]
   Genes: CDS1

800. CDP-diacylglycerol synthase (1-16:0, 2-18:1), mitochondrial membrane (reversible) (No1)
   diphosphate [mitochondrial membrane] + CDP-diacylglycerol (1-16:0, 2-18:1) [mitochondrial membrane] + 3.1141e-05 prot_A0A0L8RNI6 [cytoplasm] → CTP [mitochondrial membrane] + H+ [mitochondrial membrane] + phosphatidate (1-16:0, 2-18:1) [mitochondrial membrane]
   Genes: CDS1

801. CDP-diacylglycerol synthase (1-16:1, 2-18:1), mitochondrial membrane (No1)
   CTP [mitochondrial membrane] + H+ [mitochondrial membrane] + phosphatidate (1-16:1, 2-18:1) [mitochondrial membrane] + 3.1141e-05 prot_A0A0L8RNI6 [cytoplasm] → diphosphate [mitochondrial membrane] + CDP-diacylglycerol (1-16:1, 2-18:1) [mitochondrial membrane]
   Genes: CDS1

802. CDP-diacylglycerol synthase (1-16:1, 2-18:1), mitochondrial membrane (reversible) (No1)
   diphosphate [mitochondrial membrane] + CDP-diacylglycerol (1-16:1, 2-18:1) [mitochondrial membrane] + 3.1141e-05 prot_A0A0L8RNI6 [cytoplasm] → CTP [mitochondrial membrane] + H+ [mitochondrial membrane] + phosphatidate (1-16:1, 2-18:1) [mitochondrial membrane]
   Genes: CDS1

Subsystem: Glycerophospholipid metabolism